Pantothenate and CoA biosynthesis - Streptococcus tangpeifui
KEGG pathway stag00770
Organism: Streptococcus tangpeifui (Prokaryotes > Bacteria > Bacilli > Streptococcus)
Genes are placed on KEGG's reference pathway by orthology. The organism may not use every step.
Only part of this genome's gene assignments is listed here.
Class: Metabolism > Metabolism of cofactors and vitamins

[Coenzyme A biosynthesis, pantothenate => CoA (module M00120, complete in this genome)]
(1) Pantothenate => D-4'-Phosphopantothenate. ATP + Pantothenate <=> ADP + D-4'-Phosphopantothenate (R03018, EC 2.7.1.33). Catalysed by type I pantothenate kinase: coaA (ACFSN5_03995).
(2) D-4'-Phosphopantothenate => (R)-4'-Phosphopantothenoyl-L-cysteine. Reaction R04230 or R04231.
(3) (R)-4'-Phosphopantothenoyl-L-cysteine => Pantetheine 4'-phosphate. (R)-4'-Phosphopantothenoyl-L-cysteine <=> Pantetheine 4'-phosphate + CO2 (R03269, EC 4.1.1.36). Catalysed by phosphopantothenoylcysteine decarboxylase: coaC (ACFSN5_04115).
(4) Pantetheine 4'-phosphate <=> Dephospho-CoA. ATP + Pantetheine 4'-phosphate <=> Diphosphate + Dephospho-CoA (R03035, EC 2.7.7.3). Catalysed by pantetheine-phosphate adenylyltransferase: coaD (ACFSN5_03015).
(5) Dephospho-CoA => CoA. ATP + Dephospho-CoA <=> ADP + CoA (R00130, EC 2.7.1.24). Catalysed by dephospho-CoA kinase: coaE (ACFSN5_08430).

[Further reactions]
CoA + Apo-[acyl-carrier protein] => Acyl-carrier protein + Adenosine 3',5'-bisphosphate. CoA + Apo-[acyl-carrier protein] <=> Adenosine 3',5'-bisphosphate + Acyl-carrier protein (R01625, EC 2.7.8.7). Catalysed by holo-[acyl-carrier protein] synthase: acpS (ACFSN5_02015).
Pyruvate => (S)-2-Acetolactate. (S)-2-Acetolactate + CO2 <=> 2 Pyruvate (R00226, EC 2.2.1.6). Catalysed by acetolactate synthase I/III small subunit: ilvN (ACFSN5_00980).
(S)-2-Acetolactate => (R)-2,3-Dihydroxy-3-methylbutanoate. (R)-2,3-Dihydroxy-3-methylbutanoate + NADP+ <=> (S)-2-Acetolactate + NADPH + H+ (R04439, EC 1.1.1.86). Catalysed by ketol-acid reductoisomerase: ilvC (ACFSN5_00985).
(R)-2,3-Dihydroxy-3-methylbutanoate => 3-Methyl-2-oxobutanoic acid. (R)-2,3-Dihydroxy-3-methylbutanoate <=> 3-Methyl-2-oxobutanoic acid + H2O (R04441, EC 4.2.1.9). Catalysed by dihydroxy-acid dehydratase: ilvD (ACFSN5_06785).
Pantetheine => Pantetheine 4'-phosphate. ATP + Pantetheine <=> ADP + Pantetheine 4'-phosphate (R02971, EC 2.7.1.33). Catalysed by type I pantothenate kinase: coaA.
N-((R)-Pantothenoyl)-L-cysteine => (R)-4'-Phosphopantothenoyl-L-cysteine. ATP + N-((R)-Pantothenoyl)-L-cysteine <=> ADP + (R)-4'-Phosphopantothenoyl-L-cysteine (R04391, EC 2.7.1.33). Catalysed by type I pantothenate kinase: coaA.

[Modules complete in this genome]
Valine/isoleucine biosynthesis, pyruvate => valine / 2-oxobutanoate => isoleucine (M00019)
Coenzyme A biosynthesis, pantothenate => CoA (M00120)
